Organism: Oryza sativa ssp. japonica
Source: MapMan bin assignment (PLAZA 5.0)

Acyl CoA oxidase (6):
- LOC4324062 (acyl-coenzyme A oxidase 4, peroxisomal)
- LOC4337904 (acyl-coenzyme A oxidase 4, peroxisomal)
- LOC4340976 (acyl-coenzyme A oxidase 4, peroxisomal)
- LOC4340986 (acyl-coenzyme A oxidase 3, peroxisomal)
- LOC4350881 (acyl-coenzyme A oxidase 2, peroxisomal)
- Os06g0346300

Multifunctional enzyme (4):
LOC4326503, LOC4328997, LOC4337848, LOC4338541

3-ketoacyl-CoA thiolase (2):
- LOC4348804 (3-ketoacyl-CoA thiolase 2, peroxisomal)
- LOC4331150 (3-ketoacyl-CoA thiolase 2, peroxisomal)

MapMan bin: Lipid metabolism > lipid degradation > fatty acid degradation > core beta-oxidation
Identifier: 5.7.3.2
Parent bin: Lipid metabolism > lipid degradation > fatty acid degradation
Child terms with annotated genes: Lipid metabolism > lipid degradation > fatty acid degradation > core beta-oxidation > acyl CoA oxidase (ACX) (6); Lipid metabolism > lipid degradation > fatty acid degradation > core beta-oxidation > multifunctional enzyme (MFP) (4); Lipid metabolism > lipid degradation > fatty acid degradation > core beta-oxidation > 3-ketoacyl-CoA thiolase (KAT) (2)
